# Carbohydrate metabolism > nucleotide sugar biosynthesis > GDP-D-mannose biosynthesis > GDP-D-mannose pyrophosphohydrolase (NUDT9)

Organism: Musa acuminata
Source: MapMan bin assignment (PLAZA 5.0)

Genes assigned to this bin (1):
- Ma10_g13590

Identifier: 3.13.1.3
Parent bin: Carbohydrate metabolism > nucleotide sugar biosynthesis > GDP-D-mannose biosynthesis
